EMBL GEMs Hamadaea tsunoensis DSM 44101, a genome-scale metabolic model of Hamadaea tsunoensis DSM 44101: subsystems with one or two reactions
The model file names no subsystems; reactions are grouped by the subsystem or pathway that their identifiers have in BiGG, VMH, KEGG or MetaCyc, so a group may be only a fragment of its pathway.

1. 2 succinyl 6 hydroxy 2 4 cyclohexadiene 1 carboxylate synthase, EC 2.2.1.9, 2.5.1.64, 4.1.1.71
   2-Oxoglutarate + H+ + Isochorismate => 2-Succinyl-6-hydroxy-2,4-cyclohexadiene-1-carboxylate + CO2 + Pyruvate  (cytosol)
Subsystem: Ubiquinone and other terpenoid-quinone biosynthesis

1. 3-oxoadipyl-CoA thiolase, EC 2.3.1.174
   Coenzyme A + 3-Oxoadipyl-CoA => Acetyl-CoA + Succinyl-CoA  (cytosol)
   Genes: WP_027344717.1
Subsystem: Benzoate degradation

1. 4 hydroxybenzoate NADPHoxygen oxidoreductase  3 hydroxylating, EC 1.14.13.33
   4-Hydroxybenzoate + H+ + Nicotinamide adenine dinucleotide phosphate - reduced + O2 => H2O + Nicotinamide adenine dinucleotide phosphate + 3,4-Dihydroxybenzoate  (cytosol)
   Genes: WP_051367377.1
2. VanillinNAD oxidoreductase, EC 1.2.1.67
   H2O + Nicotinamide adenine dinucleotide + Vanillin => 2 H+ + Nicotinamide adenine dinucleotide - reduced + Vanillate  (cytosol)
   Genes: WP_027343177.1
Subsystem: Aromatic Compounds Degradation, B Ketoadipate pathway

1. Acetyl CoA C acyltransferase  decanoyl CoA, EC 2.3.1.16
   Acetyl-CoA + Decanoyl CoA <=> 3-Oxododecanoyl-CoA + Coenzyme A  (cytosol)
2. Acyl CoA dehydrogenase  decanoyl CoA, EC 1.1.1, 1.3.99.3
   Nicotinamide adenine dinucleotide + Decanoyl CoA <=> Trans-Dec-2-enoyl-CoA + H+ + Nicotinamide adenine dinucleotide - reduced  (cytosol)
   Genes: WP_034594485.1
Subsystem: Lipids

1. Phosphoacetylglucosamine mutase, EC 5.4.2.3
   N-Acetyl-D-glucosamine 6-phosphate <=> N-Acetyl-D-glucosamine 1-phosphate  (cytosol)
   Genes: WP_027341762.1
Subsystem: Aminosugars metabolism

1. [acyl-carrier-protein] phosphodiesterase, EC 3.1.4.14
   Acyl carrier protein + H2O => Apoprotein + H+ + Pantetheine 4'-phosphate  (cytosol)
   Genes: WP_027346148.1
Subsystem: Vitamins & Cofactor Biosynthesis

1. Adenylate kinase (Inorganic triphosphate), EC 2.7.4.3
   AMP + Inorganic triphosphate <=> ADP + Diphosphate  (cytosol)
   Genes: WP_027342529.1
2. CTP synthase  NH3, EC 6.3.4.2
   ATP + Ammonium + UTP => ADP + CTP + 2 H+ + Phosphate  (cytosol)
   Genes: WP_027345638.1
Subsystem: Nucleotide Metabolism

1. Adenylate kinase (d form)
   DAMP + DATP <=> 2 DADP  (cytosol)
   Genes: WP_027342529.1
2. Sulfate adenylyltransferase, EC 2.7.7.4
   ATP + H+ + Sulfate => Adenosine 5'-phosphosulfate + Diphosphate  (cytosol)
   Genes: WP_027342584.1 and WP_027342585.1
Subsystem: Nucleotides

1. Adenosine kinase
   Adenosine + GTP => AMP + GDP + H+  (cytosol)
   Genes: WP_027340894.1
2. Adenosine kinase
   Adenosine + DGTP => AMP + DGDP + H+  (cytosol)
   Genes: WP_027340894.1
Subsystem: Purine synthesis

1. Acetamide transport, extracellular
   Acetamide [extracellular space] <=> Acetamide [cytosol]
Subsystem: Transport of unknown mechanism

1. 4 amino 5 hydroxymethyl 2 methylpyrimidine synthetase
   5-amino-1-(5-phospho-D-ribosyl)imidazole + 2 H+ => 4-Amino-5-hydroxymethyl-2-methylpyrimidine + Glycolaldehyde + Phosphate  (cytosol)
Subsystem: Thiamine metabolism

1. 4 amino 5 hydroxymethyl 2 methylpyrimidine synthetase
   5-amino-1-(5-phospho-D-ribosyl)imidazole + H2O => 4-Amino-5-hydroxymethyl-2-methylpyrimidine + Glycolaldehyde + 0.5 O2 + Phosphate  (cytosol)
Subsystem: Coenzymes and prosthetic groups

1. Phosphoribosylaminoimidazole carboxylase, EC 4.1.1.21
   5-amino-1-(5-phospho-D-ribosyl)imidazole + CO2 <=> 5-amino-1-(5-phospho-D-ribosyl)imidazole-4-carboxylate + H+  (cytosol)
   Genes: (WP_027345532.1 and WP_034590845.1) or (WP_034590844.1 and WP_034590845.1)
Subsystem: IMP Biosynthesis

1. Alcohol dehydrogenase  glycerol  NADP, EC 1.1.1.72
   D-Glyceraldehyde + H+ + Nicotinamide adenine dinucleotide phosphate - reduced => Glycerol + Nicotinamide adenine dinucleotide phosphate  (cytosol)
   Genes: WP_027343203.1 or WP_027346601.1 or WP_051367014.1
2. D-Glyceraldehyde dehydrogenase, EC 1.2.1.3
   D-Glyceraldehyde + H2O + Nicotinamide adenine dinucleotide => (R)-Glycerate + 2 H+ + Nicotinamide adenine dinucleotide - reduced  (cytosol)
   Genes: WP_027342616.1
Subsystem: Glycerolipid metabolism

1. S-adenosylmethione:2-demthylmenaquinone methyltransferase (menaquinone 8)
   2-Demethylmenaquinone 8 + S-Adenosyl-L-methionine + H+ => S-Adenosyl-L-homocysteine + Menaquinol 8  (cytosol)
   Genes: WP_027341920.1
Subsystem: Ubiquinone Biosynthesis

1. Amylose hydrolysis by alpha-1,4-amylase
   199 H2O + Amylose (n=300 repeat units, alpha-1,4-glc) => 100 D-Glucose + 100 Maltose  (extracellular space)
   Genes: WP_084557689.1
Subsystem: Starch metabolism

1. Arginase, EC 3.5.3.1
   L-Arginine + H2O => Ornithine + Urea  (cytosol)
   Genes: WP_084556983.1
Subsystem: Urea cycle/amino group metabolism

1. Aspartate 4-decarboxylase, EC 4.1.1.12
   L-Aspartate + H+ => L-Alanine + CO2  (cytosol)
   Genes: WP_064741925.1
Subsystem: Alanine, aspartate and glutamate metabolism

1. Betaine-aldehyde dehydrogenase, EC 1.2.1.8
   Betaine aldehyde + H2O + Nicotinamide adenine dinucleotide phosphate => Glycine betaine + 2 H+ + Nicotinamide adenine dinucleotide phosphate - reduced  (cytosol)
   Genes: WP_027343177.1
2. CHOLINE-SULFATASE-RXN, EC 3.1.6.6
   H2O + Choline sulfate => Choline + H+ + Sulfate  (cytosol)
   Genes: WP_084557510.1
Subsystem: Alternate Carbon and Nitrogen source, Amines and Polyamines Metabolism

1. R R  butanediol dehydrogenase, EC 1.1.1.4
   Nicotinamide adenine dinucleotide + R R 2 3 Butanediol <=> H+ + Nicotinamide adenine dinucleotide - reduced + R Acetoin  (cytosol)
   Genes: WP_027346587.1
2. HCO3 equilibration reaction, EC 4.2.1.1
   CO2 + H2O <=> H+ + Bicarbonate  (cytosol)
   Genes: WP_027341033.1 or WP_084557192.1 (can also be spontaneous)
Subsystem: Butanoate metabolism

1. Dihydroneopterin aldolase
   Dihydroneopterin => Glycolaldehyde + 2 Amino 4 hydroxy 6 hydroxymethyl 7 8 dihydropteridine  (cytosol)
2. Dihydropteroate synthase
   4-Aminobenzoate + 2 Amino 4 hydroxy 6 hydroxymethyl 7 8 dihydropteridine => Dihydropteroate + H2O  (cytosol)
   Genes: WP_084557621.1
Subsystem: Folate biosynthesis

1. DHORD3, EC 1.3.3.1
   (S)-Dihydroorotate + Menaquinone 6 <=> Orotate + Menaquinol 6  (cytosol)
   Genes: WP_027343378.1
Subsystem: UTP/CTP de novo Synthesis

1. 3-hydroxyacyl-CoA dehydratase (3-hydroxyisobutyryl-CoA) (mitochondria), EC 4.2.1.17
   H2O + 2-Methylprop-2-enoyl-CoA => (S)-3-Hydroxyisobutyryl-CoA  (cytosol)
Subsystem: Valine, leucine and isoleucine degradation

1. Endoglucanase (beta-1,4 glc) (extracellular)
   124 H2O + Celluose (n=500 repeating units, beta-1,4 glc) => 125 Cellulose (n=4 repeating units)  (extracellular space)
   Genes: WP_027344596.1
Subsystem: Cellulose Metabolism

1. Fatty acid biosynthesis (n-C20:0)
   3 H+ + Malonyl-[acyl-carrier protein] + 2 Nicotinamide adenine dinucleotide phosphate - reduced + Octadecanoyl-ACP (n-C18:0ACP) => Acyl carrier protein + CO2 + H2O + 2 Nicotinamide adenine dinucleotide phosphate + Eicosanoyl-ACP (n-C20:0)  (cytosol)
Subsystem: Fatty acid synthesis

1. Formate dehydrogenase, EC 1.2.1.2
   Formate + Nicotinamide adenine dinucleotide => CO2 + Nicotinamide adenine dinucleotide - reduced  (cytosol)
   Genes: WP_027342725.1 and WP_027342726.1
Subsystem: Methane metabolism

1. Flavodoxin reductase (NADPH)
   2 Flavodoxin semi oxidized + Nicotinamide adenine dinucleotide phosphate - reduced => 2 Flavodoxin reduced + H+ + Nicotinamide adenine dinucleotide phosphate  (cytosol)
Subsystem: Iron uptake and metabolism

1. Ferredoxin---NADP+ reductase, EC 1.18.1.2
   H+ + Nicotinamide adenine dinucleotide phosphate + 2 Reduced ferredoxin <=> Nicotinamide adenine dinucleotide phosphate - reduced + 2 Oxidized ferredoxin  (cytosol)
2. Mehler reaction, EC 1.6.3.2
   H+ + Nicotinamide adenine dinucleotide phosphate - reduced + 0.5 O2 => H2O + Nicotinamide adenine dinucleotide phosphate  (cytosol)
   Genes: WP_084557220.1
Subsystem: Photosynthesis

1. FRDO, EC 1.18.1.2
   Nicotinamide adenine dinucleotide phosphate + Reduced ferredoxin <=> H+ + Nicotinamide adenine dinucleotide phosphate - reduced + Oxidized ferredoxin  (cytosol)
   Genes: WP_027341785.1 and WP_027341786.1
Subsystem: Respiratory chain

1. Glycine cleavage complex, EC 2.1.2.10
   5,6,7,8-Tetrahydrofolate + S Aminomethyldihydrolipoylprotein => 5,10-Methylenetetrahydrofolate + Ammonium + Dihydrolipolprotein  (cytosol)
   Genes: WP_027340912.1 or WP_027344621.1 or WP_027344724.1
Subsystem: One carbon pool by folate

1. 4-aminobutyrate/glutamate antiport
   4-Aminobutanoate [cytosol] + L-Glutamate [extracellular space] <=> L-Glutamate [cytosol] + 4-Aminobutanoate [extracellular space]
   Genes: WP_084557709.1
Subsystem: Putative Transporters

1. Glycerate kinase, EC 2.7.1.31
   ATP + (R)-Glycerate => 3-Phospho-D-glycerate + ADP + H+  (cytosol)
   Genes: WP_027340896.1
Subsystem: Glyoxylate Metabolism

1. Glycogen hydrolysis by samylases
   1124 H2O + Glycogen (n=1500 repeat units) (glc alpha 1,4/6 glc) => 750 D-Glucose + 375 Maltose  (extracellular space)
   Genes: WP_084557689.1
Subsystem: Glycogen Metabolism

1. Glutathione peridoxase, EC 1.11.1.9
   2 Reduced glutathione + Hydrogen peroxide => Oxidized glutathione + 2 H2O  (cytosol)
   Genes: WP_027347260.1
2. Glutathione hydralase (periplasmic), EC 3.4.19, 3.4.19.13
   Reduced glutathione + H2O => Cys-Gly + L-Glutamate  (cytosol)
   Genes: WP_034590870.1
Subsystem: Glutathione metabolism

1. Hydroxymethylglutaryl-CoA lyase, EC 4.1.3.4
   Hydroxymethylglutaryl CoA => Acetoacetate + Acetyl-CoA  (cytosol)
   Genes: WP_027342823.1
Subsystem: Terpenoid backbone biosynthesis

1. Isocitrate dehydrogenase (NAD), EC 1.1.1.41
   Isocitrate + Nicotinamide adenine dinucleotide <=> 2-Oxoglutarate + CO2 + Nicotinamide adenine dinucleotide - reduced  (cytosol)
   Genes: WP_027345029.1
Subsystem: Citrate cycle (TCA cycle)

1. Potassium transport out via proton antiport
   Potassium [cytosol] + H+ [extracellular space] => H+ [cytosol] + Potassium [extracellular space]
   Genes: WP_027342343.1
2. Nitrite transport, extracellular
   Nitrite [cytosol] => Nitrite [extracellular space]
   Genes: WP_051366220.1
Subsystem: Channel-type facilitator

1. Laminaribiase
   H2O + Laminaribiose => 2 D-Glucose  (cytosol)
   Genes: WP_051367566.1 or WP_084557554.1
2. Laminarinase (extracellular)
   14 H2O + Laminarin (n=30 repeat units, beta -1,3 glc) => 15 Laminaribiose  (extracellular space)
   Genes: WP_027345383.1
Subsystem: Laminarine Metabolism

1. Myo Inositol 1 phosphate synthase, EC 5.5.1.4
   D-Glucose 6-phosphate => 1D-myo-Inositol 1-phosphate  (cytosol)
   Genes: WP_027342867.1
Subsystem: Inositol phosphate metabolism

1. Methylmalonate-semialdehyde dehydrogenase (propanol), EC 1.2.1.87
   Coenzyme A + Nicotinamide adenine dinucleotide + Propanal <=> H+ + Nicotinamide adenine dinucleotide - reduced + Propanoyl-CoA  (cytosol)
   Genes: WP_027347074.1
Subsystem: 1 2 Propanediol Catabolism

1. Methylmalonate-semialdehyde dehydrogenase (malonic semialdehyde), EC 1.2.1.27
   Coenzyme A + Malonate semialdehyde + Nicotinamide adenine dinucleotide => Acetyl-CoA + CO2 + Nicotinamide adenine dinucleotide - reduced  (cytosol)
   Genes: WP_027347074.1
Subsystem: Inositol Metabolism

1. NADH dehydrogenase
   3 H+ [cytosol] + Nicotinamide adenine dinucleotide - reduced [cytosol] + Ubiquinone [cytosol] => Nicotinamide adenine dinucleotide [cytosol] + 2 H+ [extracellular space] + Ubiquinol [cytosol]
   Genes: WP_034594113.1
Subsystem: Energy Metabolism

1. NAPRTase, EC 2.4.2.11
   H+ + Nicotinate + 5-Phospho-alpha-D-ribose 1-diphosphate => Nicotinate D-ribonucleotide + Diphosphate  (cytosol)
   Genes: WP_027343991.1
Subsystem: Nicotinate and nicotinamide metabolism

1. Nucleoside diphosphate kinase  ATPIDP, EC 2.7.4.6
   ATP + IDP => ADP + ITP  (cytosol)
   Genes: WP_051367902.1
Subsystem: Purine metabolism

1. Ammomnium proton dissociation
   H+ + Ammonia <=> Ammonium  (cytosol)
   Genes: none (spontaneous)
Subsystem: Other

1. Nucleoside-triphosphatase (ATP), EC 3.6.4.9
   ATP + H2O => ADP + H+ + Phosphate  (cytosol)
   Genes: WP_027342923.1 or WP_027345848.1 or WP_027347243.1
2. ATP maintenance requirement, EC 3.6.1.15, 3.6.1.3, 3.6.1.5
   ATP + H2O => ADP + H+ + Phosphate  (cytosol)
   Genes: none (spontaneous)
Subsystem: Biomass and maintenance functions

1. Oxalate decarboxylase, EC 4.1.1.2
   H+ + Oxalate => CO2 + Formate  (cytosol)
   Genes: WP_027342107.1
Subsystem: Photorespiration/Glyoxylate Degredation

1. Pyruvate dehydrogenase (lipoamide), EC 1.2.4.1
   H+ + Pyruvate + Lipoamide => CO2 + S-Acetyldihydrolipoamide  (cytosol)
   Genes: WP_027344734.1 or (WP_027342915.1 and WP_027342916.1)
2. Pyruvate dehydrogenase (dihydrolipoamide) reversible, EC 2.3.1.12
   Coenzyme A + S-Acetyldihydrolipoamide <=> Acetyl-CoA + Dihydrolipoamide  (cytosol)
Subsystem: Gluconeogenesis

1. Polyphosphate kinase
   ATP + Diphosphate => ADP + Inorganic triphosphate  (cytosol)
   Genes: WP_034591222.1 or WP_051366829.1
2. Polyphosphate kinase
   ATP + Phosphate => ADP + Diphosphate  (cytosol)
   Genes: WP_034591222.1
Subsystem: Respiration

1. 4'-Phosphopantothenate:L-cysteine ligase, EC 6.3.2.5
   D-4'-Phosphopantothenate + ATP + L-Cysteine => N-((R)-4-Phosphopantothenoyl)-L-cysteine + AMP + H+ + Diphosphate  (cytosol)
   Genes: WP_027343372.1
Subsystem: CoA Biosynthesis

1. Pyridoxine oxidase, EC 1.4.3.5
   O2 + Pyridoxine => Hydrogen peroxide + Pyridoxal  (cytosol)
   Genes: WP_027342479.1
Subsystem: Vitamin B6 metabolism

1. Pyridoxal oxidase, EC 1.4.3.5
   2 Hydrogen peroxide + Pyridoxamine => 2 H2O + Ammonium + 0.5 O2 + Pyridoxal  (cytosol)
   Genes: WP_027342479.1
Subsystem: Pyridoxine Metabolism

1. Raffinose hydrolase, EC 3.2.1.26
   H2O + Raffinose => D-Fructose + Melibiose  (periplasm)
Subsystem: Alternate Carbon source

1. D sorbitol transport in via proton symport
   H+ [extracellular space] + D-Sorbitol [extracellular space] => H+ [cytosol] + D-Sorbitol [cytosol]
   Genes: WP_084556918.1
Subsystem: Secondary transporters

1. SHCHF2
   Fe2+ + Sirohydrochlorin 2 => 2 H+ + Siroheme  (cytosol)
   Genes: WP_027343713.1
Subsystem: Cofactor Metabolism

1. Succinyl-coA reductase (NADPH), EC 1.2.1.76
   H+ + Nicotinamide adenine dinucleotide phosphate - reduced + Succinyl-CoA <=> Coenzyme A + Nicotinamide adenine dinucleotide phosphate + Succinic semialdehyde  (cytosol)
   Genes: WP_027346936.1
Subsystem: Oxidoreduction of electron transfer metabolites

1. DTDP-4-dehydrorhamnose reductase, EC 1.1.1.133
   DTDP-L-rhamnose + Nicotinamide adenine dinucleotide phosphate <=> DTDP-4-dehydro-6-deoxy-L-mannose + H+ + Nicotinamide adenine dinucleotide phosphate - reduced  (cytosol)
   Genes: WP_084558205.1
Subsystem: Lipopolysaccharide biosynthesis

1. Hydrogen peroxide reductase (thioredoxin), EC 1.11.1.16
   Hydrogen peroxide + Reduced thioredoxin => 2 H2O + Oxidized thioredoxin  (cytosol)
   Genes: (WP_027342005.1 and WP_027343968.1) or (WP_027342546.1 and WP_027343968.1)
Subsystem: Cofactor and Prosthetic Group Metabolism

1. L-threonine transport via ABC system
   ATP [cytosol] + H2O [cytosol] + L-Threonine [extracellular space] => ADP [cytosol] + H+ [cytosol] + Phosphate [cytosol] + L-Threonine [cytosol]
   Genes: WP_027341858.1 and WP_027343164.1 and WP_051367324.1 and WP_051367325.1 and WP_084557742.1
Subsystem: ATP-driven transport

1. Tryptophan transaminase, EC 2.6.1.27
   2-Oxoglutarate + L-Tryptophan <=> L-Glutamate + Indolepyruvate  (cytosol)
   Genes: WP_027342855.1 or WP_027345168.1 or WP_051367286.1
Subsystem: Tryptophan metabolism

1. Urea transport via ABC system (periplasm)
   ATP [cytosol] + H2O [cytosol] + Urea [periplasm] => ADP [cytosol] + H+ [cytosol] + Phosphate [cytosol] + Urea [cytosol]
   Genes: WP_027344575.1 and WP_027344577.1 and WP_027344578.1 and WP_051367102.1 and WP_084557393.1
Subsystem: Transport, ABC system